2-deoxy-D-ribose 1-phosphate degradation in Sutcliffiella cohnii

Class: Carbohydrate degradation. Proteins placed by automatic annotation (unreviewed entries).

Sub-pathway: D-glyceraldehyde 3-phosphate and acetaldehyde from 2-deoxy-alpha-D-ribose 1-phosphate
Step 2 of 2: deoxyribose-phosphate aldolase (EC 4.1.2.4). Genes: deoC (BC6307_15670, A0A223KTE9)
  2-deoxy-D-ribose 5-phosphate = D-glyceraldehyde 3-phosphate + acetaldehyde [RHEA:12821]
